EMBL GEMs Alcanivorax hongdengensis A 11 3: TCA cycle
Organism: Alcanivorax hongdengensis A 11 3
3 reactions and 4 genes.
The model file names no subsystems; reactions are grouped by the subsystem or pathway that their identifiers have in BiGG, VMH, KEGG or MetaCyc, so a group may be only a fragment of its pathway.

reaction | equation | compartment | EC | gene rule | PMID
Pyruvate carboxylase | ATP + Bicarbonate + Pyruvate => ADP + H+ + Oxaloacetate + Phosphate | cytosol | 6.4.1.1 | WP_040296919.1 | -
Pyruvate dehydrogenase (dihydrolipoamide dehydrogenase) reversible | NAD+ + Dihydrolipoamide => H+ + NADH + Lipoamide | cytosol | 1.8.1.4 | WP_008927278.1 or WP_008928444.1 | -
Oxoglutarate dehydrogenase (lipoamide) | 2-Oxoglutarate + H+ + Lipoamide <=> CO2 + S Succinyldihydrolipoamide | cytosol | 1.2.4.2 | WP_008928442.1 | -

Genes: WP_008928442.1, WP_040296919.1, WP_008927278.1, WP_008928444.1